Streptomycin biosynthesis in Methylobacterium extorquens (strain ATCC 14718 / DSM 1338 / AM1)
Subsystem of Path2Models BMID000000140508, a genome-scale metabolic model of Methylobacterium extorquens (strain ATCC 14718 / DSM 1338 / AM1). It holds 8 reactions and 35 genes.
The model assigns no subsystems; reactions are grouped by the KEGG pathway of their KEGG reaction, so a group may be only a fragment of its pathway. Arrows are two-way because the pipeline did not curate directions.

1. ATP:D-glucose 6-phosphotransferase, EC 2.7.1.1, 2.7.1.2
   H(+) + beta-D-glucose 6-phosphate(2-) + ADP ⇌ ATP + D-glucopyranose  (intracellular)
   Genes: Mex_1p4840

2. 1D-myo-inositol-3-phosphate lyase (isomerizing), EC 5.5.1.4
   beta-D-glucose 6-phosphate(2-) ⇌ 1D-myo-inositol 3-phosphate(2-)  (intracellular)
   Genes: Mex_1p0140 or Mex_1p2872 or MetaCyc_GBY6_135_MONOMER or MetaCyc_GBY6_2719_MONOMER

3. 1D-myo-Inositol 3-phosphate phosphohydrolase, EC 3.1.3.25
   H2O + 1D-myo-inositol 3-phosphate(2-) ⇌ myo-inositol + phosphate  (intracellular)
   Genes: Mex_1p0426 or Mex_1p0663 or Mex_1p5008 or MetaCyc_GBY6_409_MONOMER or MetaCyc_GBY6_644_MONOMER or MetaCyc_GBY6_4734_MONOMER

4. dTDP-6-deoxy-L-talose:NADP+ 4-oxidoreductase, EC 1.1.1.133, 1.1.1.134
   H(+) + dTDP-4-dehydro-6-deoxy-L-mannose(2-) + NADPH ⇌ NADP(+) + dTDP-6-deoxy-beta-L-mannose  (intracellular)
   Genes: Mex_1p2396 or Mex_1p4040 or MetaCyc_GBY6_2263_MONOMER or MetaCyc_GBY6_3817_MONOMER

5. dTDP-4-dehydro-6-deoxy-D-glucose 3,5-epimerase, EC 5.1.3.13
   dTDP-4-dehydro-6-deoxy-L-mannose(2-) ⇌ dTDP-4-dehydro-6-deoxy-alpha-D-glucose  (intracellular)
   Genes: Mex_1p0615 or Mex_1p2394 or Mex_1p4042 or MetaCyc_GBY6_598_MONOMER or MetaCyc_GBY6_2261_MONOMER or MetaCyc_GBY6_3819_MONOMER

6. dTDPglucose 4,6-hydro-lyase, EC 4.2.1.46
   H2O + dTDP-4-dehydro-6-deoxy-alpha-D-glucose ⇌ dTDP-alpha-D-glucose  (intracellular)
   Genes: Mex_1p0141 or Mex_1p2395 or Mex_1p4041 or Mex_1p4521 or MetaCyc_GBY6_136_MONOMER or MetaCyc_GBY6_142_MONOMER or MetaCyc_GBY6_2262_MONOMER or MetaCyc_GBY6_3818_MONOMER

7. dTTP:alpha-D-glucose-1-phosphate thymidylyltransferase, EC 2.7.7.24, 2.7.7.33
   H(+) + diphosphate(3-) + dTDP-alpha-D-glucose ⇌ H(+) + dTTP(3-) + alpha-D-glucose 1-phosphate(2-)  (intracellular)
   Genes: Mex_1p2397 or Mex_1p4039 or MetaCyc_GBY6_2264_MONOMER or MetaCyc_GBY6_3816_MONOMER

8. alpha-D-Glucose 1-phosphate 1,6-phosphomutase, EC 5.4.2.2, 5.4.2.5
   beta-D-glucose 6-phosphate(2-) ⇌ alpha-D-glucose 1-phosphate(2-)  (intracellular)
   Genes: Mex_1p3093 or Mex_1p4513

Genes: Mex_1p4840, Mex_1p0426, Mex_1p0663, Mex_1p5008, MetaCyc_GBY6_409_MONOMER, MetaCyc_GBY6_644_MONOMER, MetaCyc_GBY6_4734_MONOMER, Mex_1p0140, Mex_1p2872, MetaCyc_GBY6_135_MONOMER, MetaCyc_GBY6_2719_MONOMER, Mex_1p2396, Mex_1p4040, MetaCyc_GBY6_2263_MONOMER, MetaCyc_GBY6_3817_MONOMER, Mex_1p0615, Mex_1p2394, Mex_1p4042, MetaCyc_GBY6_598_MONOMER, MetaCyc_GBY6_2261_MONOMER, MetaCyc_GBY6_3819_MONOMER, Mex_1p0141, Mex_1p2395, Mex_1p4041, Mex_1p4521, MetaCyc_GBY6_136_MONOMER, MetaCyc_GBY6_142_MONOMER, MetaCyc_GBY6_2262_MONOMER, MetaCyc_GBY6_3818_MONOMER, Mex_1p2397, Mex_1p4039, MetaCyc_GBY6_2264_MONOMER, MetaCyc_GBY6_3816_MONOMER, Mex_1p3093, Mex_1p4513